Organism: Piloderma croceum F 1598. Proteins placed by automatic annotation (unreviewed entries).

Sub-pathway: UDP-alpha-D-glucuronate from UDP-alpha-D-glucose
Step 1 of 1: UDP-glucose 6-dehydrogenase (EC 1.1.1.22). Genes: PILCRDRAFT_121615 (A0A0C3GPA9)
  UDP-alpha-D-glucose + 2 NAD(+) + H2O = UDP-alpha-D-glucuronate + 2 NADH + 3 H(+) [RHEA:23596]

Pathway: UDP-alpha-D-glucuronate biosynthesis (nucleotide-sugar biosynthesis) in Piloderma croceum F 1598.
